Pathway: Fructose and mannose metabolism - Ornithinimicrobium faecis
KEGG pathway ofa00051
Organism: Ornithinimicrobium faecis (Prokaryotes > Bacteria > Actinomycetota > Ornithinimicrobium)
Derived from the reference map by orthology, which does not show that the pathway is active here.
Class: Metabolism > Carbohydrate metabolism

GDP-Man biosynthesis, Fru-6P => GDP-Man (module M01000, complete in this genome):
Step 1: D-Fructose 6-phosphate <=> D-Mannose 6-phosphate. D-Mannose 6-phosphate <=> D-Fructose 6-phosphate (R00772, EC 5.3.1.8). Catalysed by mannose-1-phosphate guanylyltransferase / mannose-6-phosphate isomerase: NF556_03430.
Step 2: D-Mannose 6-phosphate <=> D-Mannose 1-phosphate (R01818, EC 5.4.2.8). Catalysed by phosphomannomutase: NF556_13975, NF556_14105.
Step 3: D-Mannose 1-phosphate => GDP-mannose. GTP + D-Mannose 1-phosphate <=> Diphosphate + GDP-mannose (R00885, EC 2.7.7.13). Catalysed by mannose-1-phosphate guanylyltransferase: NF556_14265; mannose-1-phosphate guanylyltransferase / mannose-6-phosphate isomerase: NF556_03430.

Further reactions:
D-Fructose => D-Fructose 6-phosphate. ATP + D-Fructose <=> ADP + D-Fructose 6-phosphate (R00760, EC 2.7.1.4). Catalysed by fructokinase: NF556_04735.
D-Fructose 6-phosphate => D-Fructose 1,6-bisphosphate. ATP + D-Fructose 6-phosphate <=> ADP + D-Fructose 1,6-bisphosphate (R00756, EC 2.7.1.11). Catalysed by ATP-dependent phosphofructokinase / diphosphate-dependent phosphofructokinase: NF556_15015, NF556_20450.
D-Fructose 1,6-bisphosphate => D-Fructose 6-phosphate. D-Fructose 1,6-bisphosphate + H2O <=> D-Fructose 6-phosphate + Orthophosphate (R00762, EC 3.1.3.11). Catalysed by fructose-1,6-bisphosphatase II: glpX (NF556_04740).
D-Fructose 6-phosphate <=> D-Fructose 1,6-bisphosphate. Diphosphate + D-Fructose 6-phosphate <=> Orthophosphate + D-Fructose 1,6-bisphosphate (R00764, EC 2.7.1.90). Catalysed by ATP-dependent phosphofructokinase / diphosphate-dependent phosphofructokinase: NF556_15015, NF556_20450.
D-Fructose 1,6-bisphosphate <=> D-Glyceraldehyde 3-phosphate. D-Fructose 1,6-bisphosphate <=> Glycerone phosphate + D-Glyceraldehyde 3-phosphate (R01068, EC 4.1.2.13). Catalysed by fructose-bisphosphate aldolase, class II: fbaA (NF556_19190).
D-Glyceraldehyde 3-phosphate <=> Glycerone phosphate (R01015, EC 5.3.1.1). Catalysed by triosephosphate isomerase (TIM): tpiA (NF556_11500).
D-Fructose 1-phosphate <=> Glycerone phosphate + D-Glyceraldehyde (R02568, EC 4.1.2.13). Catalysed by fructose-bisphosphate aldolase, class II: fbaA.
D-Fructose 1-phosphate => D-Fructose 1,6-bisphosphate. ATP + D-Fructose 1-phosphate <=> ADP + D-Fructose 1,6-bisphosphate (R13203, EC 2.7.1.56). Catalysed by 1-phosphofructokinase: NF556_00550.
D-Allose 6-phosphate <=> D-Allulose 6-phosphate (R09030, EC 5.3.1.6). Catalysed by ribose 5-phosphate isomerase B: NF556_15340.
L-Fucose => L-Fucono-1,5-lactone. L-Fucose + NAD+ <=> L-Fucono-1,5-lactone + NADH + H+ (R08926, EC 1.1.1.122). Catalysed by D-threo-aldose 1-dehydrogenase: NF556_16265.
D-Mannitol 1-phosphate <=> Mannitol. D-Mannitol 1-phosphate + H2O <=> Mannitol + Orthophosphate (R02167, EC 3.1.3.22). Catalysed by mannitol-1-/sugar-/sorbitol-6-phosphatase: NF556_09775.

Modules complete in this genome:
GDP-Man biosynthesis, Fru-6P => GDP-Man (M01000)
